Organism: Paraprevotella xylaniphila YIT 11841
Category: Metabolite Pathway / Metabolic
Propagated by homology from SMP0002038

Summary
Cytidine and uridine are transported through their corresponding nucleoside hydrogen symporters. Once cytidine is incorporated into the cytosol, it is deaminated through a reaction with water and a hydrogen ion through a cytidine deaminase resulting in the release of ammonium and uridine. Uridine is then lyased by a phosphate through a uridine phosphorylase resulting in the release of a uracil and an alpha-D-ribose-1-phosphate. This compound is then transformed into an isomer D-ribose 5-phosphate through an alpha-D-ribose 1,5-phosphomutase. This compound is then incorporated into the pentose phosphate pathway.

Reactions among these elements
1. Cytidine + Hydrogen Ion + Water => Uridine + Ammonium; enzyme: cytidine deaminase
2. Uridine + Phosphate => Uracil + Ribose 1-phosphate; enzyme: uridine phosphorylase

Proteins
Nucleoside permease nupG; 5'-nucleotidase; uridine phosphorylase; Arylsulfatase; Cytidine deaminase

Genes in the diagram
HMPREF9442_03277, HMPREF9442_02997, HMPREF9442_03309, HMPREF9442_01487, HMPREF9442_00085

Compounds and other labels in the diagram
3'-UMP; Ammonium; Cytidine; D-Ribose 5-phosphate; Hydrogen Ion; Magnesium; Phosphate; Protein; Ribose 1-phosphate; Uracil; Uridine; Uridine 2',3'-cyclic phosphate ; Water

Pathway: Pyrimidine Ribonucleosides Degradation (SMP0500899)